L-proline biosynthesis in Streptomyces cyaneogriseus subsp. noncyanogenus

Class: Amino-acid biosynthesis. Proteins placed by automatic annotation (unreviewed entries).

Sub-pathway: L-glutamate 5-semialdehyde from L-glutamate
Step 1 of 2: glutamate 5-kinase (EC 2.7.2.11). Genes: proB (TU94_11200, A0A0C5G1K9)
  L-glutamate + ATP = L-glutamyl 5-phosphate + ADP [RHEA:14877]
Step 2 of 2: glutamate-5-semialdehyde dehydrogenase (EC 1.2.1.41). Genes: proA (TU94_11190, A0A0C5FPX9)
  L-glutamate 5-semialdehyde + phosphate + NADP(+) = L-glutamyl 5-phosphate + NADPH + H(+) [RHEA:19541]

Sub-pathway: L-proline from L-glutamate 5-semialdehyde
Step 1 of 1: pyrroline-5-carboxylate reductase (EC 1.5.1.2). Genes: proC (TU94_14660, A0A0C5FRB3)
  L-proline + NADP(+) = (S)-1-pyrroline-5-carboxylate + NADPH + 2 H(+) [RHEA:14109]
  L-proline + NAD(+) = (S)-1-pyrroline-5-carboxylate + NADH + 2 H(+) [RHEA:14105]

Not placed at a step:
Other members. Genes: rocD (TU94_04835, A0A0C5FMB8)
